CTP biosynthesis via salvage pathway in Beta vulgaris subsp. vulgaris

Class: Pyrimidine metabolism. Proteins placed by automatic annotation (unreviewed entries).

Sub-pathway: CTP from cytidine
Step 1 of 3: uridine/cytidine kinase (EC 2.7.1.48). Genes: BVRB_4g091030 (A0A0J8CKN8)
  uridine + ATP = UMP + ADP + H(+) [RHEA:16825]
  cytidine + ATP = CMP + ADP + H(+) [RHEA:24674]
